Glutathione biosynthesis in Tenebrio molitor

Class: Sulfur metabolism. Proteins placed by automatic annotation (unreviewed entries).

Other members. Genes: GEV33_011649 (A0A8J6HB83)
